MapMan bin: Protein modification > ADP-ribosylation > poly(ADP-ribose) glycohydrolase (PARG)
Species: Zea mays
Database: MapMan bin assignment (MapMan store resource 537)
Identifier: 18.5.2
Parent bin: Protein modification > ADP-ribosylation

Genes assigned to this bin (1):
- LOC100280315 (Poly(ADP-ribose) glycohydrolase 1)
